Organism: Populus trichocarpa
Source: MapMan bin assignment (PLAZA 5.0)

Genes assigned to this bin (5):
LOC18105802, LOC18105803, LOC7483440, LOC7484748, LOC7496128

MapMan bin: Solute transport > primary active transport > ABC superfamily > ABC2 family > subfamily ABCA transporter
Identifier: 24.1.3.2.1
Parent bin: Solute transport > primary active transport > ABC superfamily > ABC2 family
